Organism: Meridianimarinicoccus roseus. Proteins placed by automatic annotation (unreviewed entries).

Sub-pathway: glutaryl-CoA from L-lysine
Step 6 of 6: dihydrolipoyllysine-residue succinyltransferase (EC 2.3.1.61). Genes: DKT77_17540 (A0A2V2LDJ0)
  N(6)-[(R)-dihydrolipoyl]-L-lysyl-[protein] + succinyl-CoA = N(6)-[(R)-S(8)-succinyldihydrolipoyl]-L-lysyl-[protein] + CoA [RHEA:15213]

Pathway: L-lysine degradation via saccharopine pathway (amino-acid degradation) in Meridianimarinicoccus roseus.
